Glycine biosynthesis in Candidatus Phytoplasma solani

Class: Amino-acid biosynthesis. Proteins placed by automatic annotation (unreviewed entries).

Sub-pathway: glycine from L-serine
Step 1 of 1: glycine hydroxymethyltransferase (EC 2.1.2.1). Genes: glyA (PSSA1_v1c2470, A0A421NY24)
  (6R)-5,10-methylene-5,6,7,8-tetrahydrofolate + glycine + H2O = (6S)-5,6,7,8-tetrahydrofolate + L-serine [RHEA:15481]
